Isoquinoline alkaloid biosynthesis in Pantoea vagans (strain C9-1)
Subsystem of Path2Models BMID000000141043, a genome-scale metabolic model of Pantoea vagans (strain C9-1). It holds 2 reactions and 3 genes.
The model assigns no subsystems; reactions are grouped by the KEGG pathway of their KEGG reaction, so a group may be only a fragment of its pathway. Arrows are two-way because the pipeline did not curate directions.

reaction | equation | compartment | EC | gene rule | PMID
MNXR32524_i: L-tyrosine:2-oxoglutarate aminotransferase | 2-oxoglutarate + L-tyrosine zwitterion ⇌ 3-(4-hydroxyphenyl)pyruvate + L-glutamate | intracellular | 2.6.1.1, 2.6.1.5, 2.6.1.57, 2.6.1.9 | Pvag_0754 or Pvag_1953 or Pvag_3525 | -
MNXR14134_i: L-Tyrosine:oxygen oxidoreductase (deaminating) | H(+) + H2O + dioxygen + L-tyrosine zwitterion ⇌ H(+) + NH4(+) + 3-(4-hydroxyphenyl)pyruvate + hydrogen peroxide | intracellular | 1.4.3.2 | Pvag_0754 or Pvag_1953 or Pvag_3525 | -

Genes: Pvag_0754, Pvag_1953, Pvag_3525